# OB04G36140 targets

Organism: Oryza brachyantha
Source: PlantRegMap
Method: promoter motif matches that lie in conserved elements or pass the FunTFBS conservation filter

Targets with a functional binding site (FunTFBS) (5):
OB01G11540, OB01G34660, OB02G37350, OB07G10210, OB10G12060

Targets with a motif in a conserved element (27):
EPlOBRG00000000923, OB01G35410, OB01G37110, OB01G43150, OB01G47350, OB02G23810, OB02G24760, OB02G25120, OB02G33910, OB03G13840, OB03G42960, OB04G15400, OB04G27790, OB04G27810, OB04G32720, OB04G33150, OB04G33160, OB04G34880, OB06G17020, OB07G10420, OB07G21670, OB08G29590, OB09G15440, OB10G24570, OB10G25870,
OB12G17560, OB12G26960
